Aromatic amino acid biosynthesis in Trichormus variabilis ATCC 29413

Genome GCF_000204075.1 (Cyanobacteriota); 18 of 23 orthologous groups present.

- AroGA, 3-deoxy-D-arabino-heptulosonate 7-phosphate (DAHP) synthase (COG2876; EC 2.5.1.54): AVA_RS04365 (WP_011317715.1, 290 aa), AVA_RS20175 (WP_104009967.1, 362 aa), AVA_RS23605 (WP_011321312.1, 352 aa)
  D-erythrose 4-phosphate + phosphoenolpyruvate + H2O = 7-phospho-2-dehydro-3-deoxy-D-arabino-heptonate + phosphate
- AroG1, 3-deoxy-D-arabino-heptulosonate 7-phosphate (DAHP) synthase (COG0722; EC 2.5.1.54): AVA_RS01675 (WP_185478774.1, 347 aa)
  D-erythrose 4-phosphate + phosphoenolpyruvate + H2O = 7-phospho-2-dehydro-3-deoxy-D-arabino-heptonate + phosphate
- AroB, 3-dehydroquinate synthetase (COG0337; EC 4.2.3.4): AVA_RS19555 (WP_011320553.1, 410 aa), AVA_RS22275 (WP_011321063.1, 363 aa)
  7-phospho-2-dehydro-3-deoxy-D-arabino-heptonate = 3-dehydroquinate + phosphate
- AroQ, 3-dehydroquinate dehydratase (COG0757; EC 4.2.1.10): AVA_RS00160 (WP_011316930.1, 149 aa)
  3-dehydroquinate = 3-dehydroshikimate + H2O
- AroE, Shikimate 5-dehydrogenase (COG0169; EC 1.1.1.25): AVA_RS15705 (WP_011319844.1, 289 aa)
  shikimate + NADP(+) = 3-dehydroshikimate + NADPH + H(+)
- AroK, Shikimate kinase (COG0703; EC 2.7.1.71): AVA_RS02800 (WP_011317427.1, 181 aa)
  shikimate + ATP = 3-phosphoshikimate + ADP + H(+)
- AroA, 5-enolpyruvylshikimate-3-phosphate synthase (COG0128; EC 2.5.1.19): AVA_RS11430 (WP_011319044.1, 426 aa)
  3-phosphoshikimate + phosphoenolpyruvate = 5-O-(1-carboxyvinyl)-3-phosphoshikimate + phosphate
- AroC, Chorismate synthase (COG0082; EC 4.2.3.5): AVA_RS02985 (WP_010994971.1, 362 aa)
  5-O-(1-carboxyvinyl)-3-phosphoshikimate = chorismate + phosphate
- AroH, Chorismate mutase AroH (COG4401; EC 5.4.99.5): AVA_RS08560 (WP_011318501.1, 137 aa)
  chorismate = prephenate
- PheA2, Prephenate dehydratase (COG0077; EC 4.2.1.51): AVA_RS06500 (WP_041456041.1, 290 aa)
  prephenate + H(+) = 3-phenylpyruvate + CO2 + H2O
- TyrA, Prephenate dehydrogenase (COG0287; EC 1.3.1.12): AVA_RS22330 (WP_041456419.1, 281 aa)
  prephenate + NAD(+) = 3-(4-hydroxyphenyl)pyruvate + CO2 + NADH
- TrpE, Anthranilate/para-aminobenzoate synthases component I (COG0147): AVA_RS17560 (WP_041456890.1, 711 aa), AVA_RS23960 (WP_011321383.1, 504 aa), AVA_RS24820 (WP_011321547.1, 728 aa)
- PabA, Anthranilate/para-aminobenzoate synthase component II (glutamine amidotransferase) (COG0512): AVA_RS14070 (WP_011319533.1, 199 aa), AVA_RS17560 (WP_041456890.1, 711 aa), AVA_RS24820 (WP_011321547.1, 728 aa)
- TrpD, Anthranilate phosphoribosyltransferase glycosyltransferase domain (COG0547; EC 2.4.2.18): AVA_RS22385 (WP_011321083.1, 362 aa), AVA_RS23025 (WP_041456442.1, 356 aa)
  N-(5-phospho-beta-D-ribosyl)anthranilate + diphosphate = 5-phospho-alpha-D-ribose 1-diphosphate + anthranilate
- TrpF, Phosphoribosylanthranilate isomerase (COG0135; EC 5.3.1.24): AVA_RS12855 (WP_011319309.1, 210 aa)
  N-(5-phospho-beta-D-ribosyl)anthranilate = 1-(2-carboxyphenylamino)-1-deoxy-D-ribulose 5-phosphate
- TrpC, Indole-3-glycerol phosphate synthase (COG0134; EC 4.1.1.48): AVA_RS09720 (WP_011318722.1, 296 aa), AVA_RS24830 (WP_185478897.1, 281 aa)
  1-(2-carboxyphenylamino)-1-deoxy-D-ribulose 5-phosphate + H(+) = (1S,2R)-1-C-(indol-3-yl)glycerol 3-phosphate + CO2 + H2O
- TrpA, Tryptophan synthase alpha chain (COG0159; EC 4.2.1.20): AVA_RS10525 (WP_011318873.1, 266 aa)
  (1S,2R)-1-C-(indol-3-yl)glycerol 3-phosphate + L-serine = D-glyceraldehyde 3-phosphate + L-tryptophan + H2O
- TrpB, Tryptophan synthase beta chain (COG0133; EC 4.2.1.20): AVA_RS09645 (WP_011318709.1, 413 aa)
  (1S,2R)-1-C-(indol-3-yl)glycerol 3-phosphate + L-serine = D-glyceraldehyde 3-phosphate + L-tryptophan + H2O
Not found in this genome: AroG2 (COG3200), AroD (COG0710), AroK2 (COG1685), PheA (COG1605), TrpB2 (COG1350)
